Riboflavin biosynthesis in Kordia periserrulae

Class: Cofactor biosynthesis. Proteins placed by automatic annotation (unreviewed entries).

Sub-pathway: 2-hydroxy-3-oxobutyl phosphate from D-ribulose 5-phosphate
Step 1 of 1: 3,4-dihydroxy-2-butanone-4-phosphate synthase (EC 4.1.99.12). Genes: ribB (C8N46_103477, A0A2T6C223)
  D-ribulose 5-phosphate = (2S)-2-hydroxy-3-oxobutyl phosphate + formate + H(+) [RHEA:18457]

Sub-pathway: 5-amino-6-(D-ribitylamino)uracil from GTP
Step 2 of 4: diaminohydroxyphosphoribosylaminopyrimidine deaminase (EC 3.5.4.26); 5-amino-6-(5-phosphoribosylamino)uracil reductase (EC 1.1.1.193). Genes: C8N46_104352 (A0A2T6C069)
  2,5-diamino-6-hydroxy-4-(5-phosphoribosylamino)-pyrimidine + H2O + H(+) = 5-amino-6-(5-phospho-D-ribosylamino)uracil + NH4(+) [RHEA:21868]
  5-amino-6-(5-phospho-D-ribitylamino)uracil + NADP(+) = 5-amino-6-(5-phospho-D-ribosylamino)uracil + NADPH + H(+) [RHEA:17845]

Sub-pathway: riboflavin from 2-hydroxy-3-oxobutyl phosphate and 5-amino-6-(D-ribitylamino)uracil
Step 1 of 2: 6,7-dimethyl-8-ribityllumazine synthase (EC 2.5.1.78). Genes: ribH (C8N46_10380, A0A2T6C0Y1)
  (2S)-2-hydroxy-3-oxobutyl phosphate + 5-amino-6-(D-ribitylamino)uracil = 6,7-dimethyl-8-(1-D-ribityl)lumazine + phosphate + 2 H2O + H(+) [RHEA:26152]
